Organism: Tetrapisispora phaffii CBS 4417. Proteins placed by automatic annotation (unreviewed entries).

Member: very-long-chain (3R)-3-hydroxyacyl-CoA dehydratase (EC 4.2.1.134). Genes: TPHA0B01300 (TPHA_0B01300, G8BP72)
  a very-long-chain (3R)-3-hydroxyacyl-CoA = a very-long-chain (2E)-enoyl-CoA + H2O [RHEA:45812]
Member: very-long-chain 3-oxoacyl-CoA reductase (EC 1.1.1.330). Genes: TPHA0L01460 (TPHA_0L01460, G8C023)
  a very-long-chain (3R)-3-hydroxyacyl-CoA + NADP(+) = a very-long-chain 3-oxoacyl-CoA + NADPH + H(+) [RHEA:48680]

Pathway: fatty acid biosynthesis (lipid metabolism) in Tetrapisispora phaffii CBS 4417.
